One subsystem of EMBL GEMs Cohaesibacter marisflavi CGMCC 1 9157, a genome-scale metabolic model of Cohaesibacter marisflavi CGMCC 1 9157: 10 reactions and 17 genes.
The model file names no subsystems; reactions are grouped by the subsystem or pathway that their identifiers have in BiGG, VMH, KEGG or MetaCyc, so a group may be only a fragment of its pathway.

- Nicotinamide adenine dinucleotide phosphate + D-Serine <-> 2-Aminomalonate semialdehyde + H+ + Nicotinamide adenine dinucleotide phosphate - reduced in the cytosol. D-serine dehydrogenase, encoded by WP_090075456.1.
- Nicotinamide adenine dinucleotide phosphate + L-Serine <-> 2-Aminomalonate semialdehyde + H+ + Nicotinamide adenine dinucleotide phosphate - reduced in the cytosol. L-serine dehydrogenase (EC 1.1.1.276), encoded by WP_090075456.1 or WP_090075698.1.
- ATP + (R)-Glycerate -> D-Glycerate 2-phosphate + ADP + H+ in the cytosol. Glycerate kinase (EC 2.7.1.31), encoded by WP_090073429.1.
- 3-Phospho-D-glycerate + Nicotinamide adenine dinucleotide -> 3-Phosphohydroxypyruvate + H+ + Nicotinamide adenine dinucleotide - reduced in the cytosol. Phosphoglycerate dehydrogenase (EC 1.1.1.95), encoded by WP_090069126.1 or WP_090069529.1 or WP_090072740.1 or WP_090073299.1 or WP_090073752.1.
- 3-Phosphohydroxypyruvate + L-Glutamate -> 2-Oxoglutarate + O-Phospho-L-serine in the cytosol. Phosphoserine transaminase (EC 2.6.1.52), encoded by WP_090073298.1.
- H2O + O-Phospho-L-serine -> Phosphate + L-Serine in the cytosol. Phosphoserine phosphatase (L-serine) (EC 3.1.3.3), encoded by WP_090074264.1.
- L-Serine + 5,6,7,8-Tetrahydrofolate <-> Glycine + H2O + 5,10-Methylenetetrahydrofolate in the cytosol. Glycine hydroxymethyltransferase, reversible (EC 2.1.2.1), encoded by WP_090068797.1.
- L-Serine -> Ammonium + Pyruvate in the cytosol. L-serine deaminase (EC 4.3.1.19), encoded by WP_090067808.1 or WP_090068996.1 or WP_090070152.1 or WP_090072569.1.
- D-Serine -> Ammonium + Pyruvate in the cytosol. D-serine deaminase (EC 4.3.1.18), encoded by WP_090074095.1.
- Nicotinamide adenine dinucleotide + L-Threonine -> L-2-Amino-3-oxobutanoate + H+ + Nicotinamide adenine dinucleotide - reduced in the cytosol. L-threonine dehydrogenase (EC 1.1.1.103), encoded by WP_090072743.1.

Genes: WP_090075456.1, WP_090068797.1, WP_090073429.1, WP_090075698.1, WP_090069126.1, WP_090069529.1, WP_090072740.1, WP_090073299.1, WP_090073752.1, WP_090073298.1, WP_090074264.1, WP_090074095.1, WP_090067808.1, WP_090068996.1, WP_090070152.1, WP_090072569.1, WP_090072743.1

Subsystem: Glycine and Serine Metabolism